MapMan bin: Phytohormone action > cytokinin > biosynthesis > adenylate isopentenyltransferase
Species: Populus trichocarpa
Database: MapMan bin assignment (PLAZA 5.0)
Identifier: 11.4.1.1
Parent bin: Phytohormone action > cytokinin > biosynthesis

Genes assigned to this bin (7):
- LOC7481630 (adenylate isopentenyltransferase 5, chloroplastic)
- LOC7486764 (adenylate isopentenyltransferase)
- LOC7497975 (adenylate isopentenyltransferase 5, chloroplastic)
- LOC7461197 (adenylate isopentenyltransferase 5, chloroplastic)
- LOC7466894 (adenylate isopentenyltransferase)
- LOC7466281 (adenylate isopentenyltransferase 3, chloroplastic)
- LOC7479856 (adenylate isopentenyltransferase 5, chloroplastic)
